Organism: Manihot esculenta
Source: MapMan bin assignment (MapMan store resource 540)

Genes assigned to this bin (3):
- LOC110600248 (silicon efflux transporter LSI2)
- LOC110617800 (silicon efflux transporter LSI2)
- LOC110618325 (silicon efflux transporter LSI2)

MapMan bin: Solute transport > carrier-mediated transport > IT superfamily > putative silicon efflux transporter (LSI2)
Identifier: 24.2.7.2
Parent bin: Solute transport > carrier-mediated transport > IT superfamily
